Organism: Alkalicella caledoniensis. Proteins placed by automatic annotation (unreviewed entries).

Sub-pathway: L-threonine from L-aspartate
Step 1 of 5: aspartate kinase (EC 2.7.2.4). Genes: HYG86_01035 (A0A7G9W443), dapG (HYG86_17695, A0A7G9WDI9)
  L-aspartate + ATP = 4-phospho-L-aspartate + ADP [RHEA:23776]
Step 2 of 5: aspartate-semialdehyde dehydrogenase (EC 1.2.1.11). Genes: asd (HYG86_01025, A0A7G9W441), asd (HYG86_17690, A0A7G9WCR5)
  L-aspartate 4-semialdehyde + phosphate + NADP(+) = 4-phospho-L-aspartate + NADPH + H(+) [RHEA:24284]

Pathway: L-threonine biosynthesis (amino-acid biosynthesis) in Alkalicella caledoniensis.
